Organism: Allocoprococcus comes. Proteins placed by automatic annotation (unreviewed entries).

Sub-pathway: biotin from 7,8-diaminononanoate
Step 2 of 2: biotin synthase (EC 2.8.1.6). Genes: bioB (DWX03_14250, A0A174P3M8)
  (4R,5S)-dethiobiotin + (sulfur carrier)-SH + 2 reduced [2Fe-2S]-[ferredoxin] + 2 S-adenosyl-L-methionine = (sulfur carrier)-H + biotin + 2 5'-deoxyadenosine + 2 L-methionine + 2 oxidized [2Fe-2S]-[ferredoxin] [RHEA:22060]

Pathway: biotin biosynthesis (cofactor biosynthesis) in Allocoprococcus comes.
